2690837.3 (emmamglass/ProbioticsAndWomensHealth): Exchange and demand reactions
Organism: Eggerthella guodeyinii
48 reactions.

Boundary reactions, extracellular, both ways: Oxaloacetate; Citrate; Riboflavin; Phosphate; Citrulline; PAN; L-Tryptophan; Mg; Pyridoxol; Na+; Thyminose; Co2+; L-Proline; K+; L-Methionine; L-Tyrosine; BIOT; Tetrathionate; Fe2+; Mn2+; L-Threonine; Adenosine; Folate; L-Histidine; L-Phenylalanine; Cl-; L-Leucine; Ca2+; Thiamin; L-Valine; H2O; H+; Sulfite; methymenaquinol 7; D-fructose-6-phosphate; L-Alanine; L-Arginine; L-Asparagine; L-Aspartate; L-Cysteine; L-Glutamine; L-Glutamate; Glycine; L-Isoleucine; L-Lysine; L-Serine; D-Glucose.
Boundary reactions, cytosol, leaves the system: Biomass.